One subsystem of EMBL GEMs Saccharomonospora cyanea NA 134, a genome-scale metabolic model of Saccharomonospora cyanea NA 134: 5 reactions and 6 genes.
The model file names no subsystems; reactions are grouped by the subsystem or pathway that their identifiers have in BiGG, VMH, KEGG or MetaCyc, so a group may be only a fragment of its pathway.

- H2O + Nicotinamide adenine dinucleotide + Benzaldehyde → 2 H+ + Nicotinamide adenine dinucleotide - reduced + Benzoate in the cytosol. Benzaldehyde dehydrogenase (EC 1.2.1.29), encoded by WP_005456227.1.
- 4 H+ + Succinyl-CoA + Benzoate ⇌ Succinate + Benzoyl-CoA in the cytosol. Succinyl:benzoate CoA transferase, encoded by WP_005458253.1.
- 4-Hydroxybenzoate + Succinyl-CoA ⇌ Succinate + 4 hydroxybenoyl CoA in the cytosol. Succinyl:4-hydroxybenzoate CoA transferase, encoded by WP_005458253.1.
- 6 H+ + 4 hydroxybenoyl CoA + Ferredoxin (reduced form 4:2) → H2O + Benzoyl-CoA + Ferredoxin (oxidized form 4:2) in the cytosol. 4-hydroxybenzoylCoA reducatse, encoded by WP_005458209.1 and WP_005458211.1 and WP_005458213.1.
- H2O + Nicotinamide adenine dinucleotide + 4-Hydroxybenzaldehyde → 4-Hydroxybenzoate + 2 H+ + Nicotinamide adenine dinucleotide - reduced in the cytosol. VNDH 2 (EC 1.2.1.64), encoded by WP_083844730.1.

Genes: WP_005458209.1, WP_005458211.1, WP_005458213.1, WP_005456227.1, WP_005458253.1, WP_083844730.1

Subsystem: Aromatic Compound degradation